Pathway: Purine metabolism - Clostridium cellulovorans
KEGG pathway ccb00230
Organism: Clostridium cellulovorans (Prokaryotes > Bacteria > Clostridia > Clostridium)
Derived from the reference map by orthology, which does not show that the pathway is active here.
Class: Metabolism > Nucleotide metabolism

De novo purine biosynthesis, PRPP + glutamine => IMP (module M00048, complete in this genome):
Step 1: 5-Phospho-alpha-D-ribose 1-diphosphate + L-Glutamine => 5-Phosphoribosylamine. 5-Phosphoribosylamine + Diphosphate + L-Glutamate <=> L-Glutamine + 5-Phospho-alpha-D-ribose 1-diphosphate + H2O (R01072, EC 2.4.2.14). Catalysed by amidophosphoribosyltransferase: Clocel_1613.
Step 2: 5-Phosphoribosylamine => 5'-Phosphoribosylglycinamide. ATP + 5-Phosphoribosylamine + Glycine <=> ADP + Orthophosphate + 5'-Phosphoribosylglycinamide (R04144, EC 6.3.4.13). Catalysed by phosphoribosylamine---glycine ligase: Clocel_1617.
Step 3: 5'-Phosphoribosylglycinamide => 5'-Phosphoribosyl-N-formylglycinamide. 10-Formyltetrahydrofolate + 5'-Phosphoribosylglycinamide <=> Tetrahydrofolate + 5'-Phosphoribosyl-N-formylglycinamide (R04325, EC 2.1.2.2). Catalysed by phosphoribosylglycinamide formyltransferase 1: Clocel_1755, Clocel_1615.
Step 4: 5'-Phosphoribosyl-N-formylglycinamide => 2-(Formamido)-N1-(5'-phosphoribosyl)acetamidine. ATP + 5'-Phosphoribosyl-N-formylglycinamide + L-Glutamine + H2O <=> ADP + Orthophosphate + 2-(Formamido)-N1-(5'-phosphoribosyl)acetamidine + L-Glutamate (R04463, EC 6.3.5.3). Catalysed by phosphoribosylformylglycinamidine synthase: Clocel_1610.
Step 5: 2-(Formamido)-N1-(5'-phosphoribosyl)acetamidine => Aminoimidazole ribotide. ATP + 2-(Formamido)-N1-(5'-phosphoribosyl)acetamidine <=> ADP + Orthophosphate + Aminoimidazole ribotide (R04208, EC 6.3.3.1). Catalysed by phosphoribosylformylglycinamidine cyclo-ligase: Clocel_1614.
Step 6: Aminoimidazole ribotide => 5-Carboxyamino-1-(5-phospho-D-ribosyl)imidazole. ATP + Aminoimidazole ribotide + HCO3- <=> ADP + Orthophosphate + 5-Carboxyamino-1-(5-phospho-D-ribosyl)imidazole (R07404, EC 6.3.4.18). Catalysed by 5-(carboxyamino)imidazole ribonucleotide synthase: Clocel_3419.
Step 7: 5-Carboxyamino-1-(5-phospho-D-ribosyl)imidazole <=> 1-(5-Phospho-D-ribosyl)-5-amino-4-imidazolecarboxylate (R07405, EC 5.4.99.18). Catalysed by 5-(carboxyamino)imidazole ribonucleotide mutase: Clocel_3418, Clocel_1611.
Step 8: 1-(5-Phospho-D-ribosyl)-5-amino-4-imidazolecarboxylate <=> 1-(5'-Phosphoribosyl)-5-amino-4-(N-succinocarboxamide)-imidazole. ATP + 1-(5-Phospho-D-ribosyl)-5-amino-4-imidazolecarboxylate + L-Aspartate <=> ADP + Orthophosphate + 1-(5'-Phosphoribosyl)-5-amino-4-(N-succinocarboxamide)-imidazole (R04591, EC 6.3.2.6). Catalysed by phosphoribosylaminoimidazole-succinocarboxamide synthase: Clocel_1612.
Step 9: 1-(5'-Phosphoribosyl)-5-amino-4-(N-succinocarboxamide)-imidazole <=> 1-(5'-Phosphoribosyl)-5-amino-4-imidazolecarboxamide. 1-(5'-Phosphoribosyl)-5-amino-4-(N-succinocarboxamide)-imidazole <=> Fumarate + 1-(5'-Phosphoribosyl)-5-amino-4-imidazolecarboxamide (R04559, EC 4.3.2.2). Catalysed by adenylosuccinate lyase: Clocel_2056.
Step 10: 1-(5'-Phosphoribosyl)-5-amino-4-imidazolecarboxamide => 1-(5'-Phosphoribosyl)-5-formamido-4-imidazolecarboxamide. 10-Formyltetrahydrofolate + 1-(5'-Phosphoribosyl)-5-amino-4-imidazolecarboxamide <=> Tetrahydrofolate + 1-(5'-Phosphoribosyl)-5-formamido-4-imidazolecarboxamide (R04560, EC 2.1.2.3). Catalysed by phosphoribosylaminoimidazolecarboxamide formyltransferase / IMP cyclohydrolase: Clocel_3660, Clocel_1616.
Step 11: 1-(5'-Phosphoribosyl)-5-formamido-4-imidazolecarboxamide <=> IMP. IMP + H2O <=> 1-(5'-Phosphoribosyl)-5-formamido-4-imidazolecarboxamide (R01127, EC 3.5.4.10). Catalysed by phosphoribosylaminoimidazolecarboxamide formyltransferase / IMP cyclohydrolase: Clocel_3660, Clocel_1616.

Guanine ribonucleotide biosynthesis, IMP => GDP,GTP (module M00050, complete in this genome):
Step 1: IMP => Xanthosine 5'-phosphate. IMP + NAD+ + H2O <=> Xanthosine 5'-phosphate + NADH + H+ (R01130, EC 1.1.1.205). Catalysed by IMP dehydrogenase: Clocel_2962.
Step 2: Xanthosine 5'-phosphate => GMP. ATP + Xanthosine 5'-phosphate + Ammonia <=> AMP + Diphosphate + GMP (R01230, EC 6.3.5.2). Catalysed by GMP synthase (glutamine-hydrolysing): Clocel_2961, Clocel_3264. Alternatively: ATP + Xanthosine 5'-phosphate + L-Glutamine + H2O <=> AMP + Diphosphate + GMP + L-Glutamate (R01231, EC 6.3.5.2). Catalysed by GMP synthase (glutamine-hydrolysing): Clocel_2961, Clocel_3264.
Step 3: GMP <=> GDP. ATP + GMP <=> ADP + GDP (R00332, EC 2.7.4.8). Catalysed by guanylate kinase: Clocel_1869.
Step 4: GDP <=> GTP. ATP + GDP <=> ADP + GTP (R00330, EC 2.7.4.6). Catalysed by nucleoside-diphosphate kinase: Clocel_1619.

Adenine ribonucleotide biosynthesis, IMP => ADP,ATP (module M00049, complete in this genome):
Step 1: IMP => N6-(1,2-Dicarboxyethyl)-AMP. GTP + IMP + L-Aspartate <=> GDP + Orthophosphate + N6-(1,2-Dicarboxyethyl)-AMP (R01135, EC 6.3.4.4). Catalysed by adenylosuccinate synthase: Clocel_4354.
Step 2: N6-(1,2-Dicarboxyethyl)-AMP => AMP. N6-(1,2-Dicarboxyethyl)-AMP <=> Fumarate + AMP (R01083, EC 4.3.2.2). Catalysed by adenylosuccinate lyase: Clocel_2056.
Step 3: AMP <=> ADP. ATP + AMP <=> 2 ADP (R00127, EC 2.7.4.3). Catalysed by adenylate kinase: Clocel_3712.
Step 4: ADP <=> ATP. ATP + NDP <=> ADP + Nucleoside triphosphate (R00331, EC 2.7.4.6). Catalysed by nucleoside-diphosphate kinase: Clocel_1619.

Deoxyribonucleotide biosynthesis, ADP/GDP/CDP/UDP => dATP/dGTP/dCTP/dUTP (module M00053, partly present):
Step 1: ADP => dADP. dADP + Thioredoxin disulfide + H2O <=> Thioredoxin + ADP (R02017, EC 1.17.4.1). Catalysed by ribonucleoside-diphosphate reductase alpha chain: Clocel_1597.
Step 2: dADP <=> dATP. ATP + dADP <=> ADP + dATP (R01137, EC 2.7.4.6). Catalysed by nucleoside-diphosphate kinase: Clocel_1619.
Step 3: New starting compound: GDP => dGDP. dGDP + Thioredoxin disulfide + H2O <=> GDP + Thioredoxin (R02019, EC 1.17.4.1). Catalysed by ribonucleoside-diphosphate reductase alpha chain: Clocel_1597.
Step 4: dGDP <=> dGTP. ATP + dGDP <=> ADP + dGTP (R01857, EC 2.7.4.6). Catalysed by nucleoside-diphosphate kinase: Clocel_1619.
Step 5: New starting compound: CDP => dCDP. dCDP + Thioredoxin disulfide + H2O <=> Thioredoxin + CDP (R02024, EC 1.17.4.1). Catalysed by ribonucleoside-diphosphate reductase alpha chain: Clocel_1597.
Step 6: dCDP => dCTP. ATP + dCDP <=> ADP + dCTP (R02326, EC 2.7.4.6). Catalysed by nucleoside-diphosphate kinase: Clocel_1619.
Step 7: New starting compound: UDP => dUDP. dUDP + Thioredoxin disulfide + H2O <=> Thioredoxin + UDP (R02018, EC 1.17.4.1). Catalysed by ribonucleoside-diphosphate reductase alpha chain: Clocel_1597.
Step 8: dUDP => dUTP. ATP + dUDP <=> ADP + dUTP (R02331, EC 2.7.4.6). Catalysed by nucleoside-diphosphate kinase: Clocel_1619.

Adenine ribonucleotide degradation, AMP => Urate (module M00958, partly present):
Step 1: AMP => IMP. Reaction R00181. No gene is listed for this step.
Step 2: IMP => Inosine. IMP + H2O <=> Inosine + Orthophosphate (R01126, EC 3.1.3.5). Catalysed by 5'-nucleotidase: Clocel_1636; 5'/3'-nucleotidase: Clocel_3445; 2',3'-cyclic-nucleotide 2'-phosphodiesterase / 3'-nucleotidase / 5'-nucleotidase: Clocel_2460.
Step 3: From the substrate of step 1: AMP => Adenosine. AMP + H2O <=> Adenosine + Orthophosphate (R00183, EC 3.1.3.5). Catalysed by 5'-nucleotidase: Clocel_1636; 5'/3'-nucleotidase: Clocel_3445; 2',3'-cyclic-nucleotide 2'-phosphodiesterase / 3'-nucleotidase / 5'-nucleotidase: Clocel_2460.
Step 4: Adenosine => Inosine. Adenosine + H2O <=> Inosine + Ammonia (R01560, EC 3.5.4.4). Catalysed by adenosine deaminase: Clocel_4333; purine-nucleoside/S-methyl-5'-thioadenosine phosphorylase / adenosine deaminase: Clocel_1851.
Step 5: Inosine <=> Hypoxanthine. Inosine + Orthophosphate <=> Hypoxanthine + alpha-D-Ribose 1-phosphate (R01863, EC 2.4.2.1). Catalysed by purine-nucleoside phosphorylase: Clocel_2041; purine-nucleoside phosphorylase: Clocel_0908; purine-nucleoside/S-methyl-5'-thioadenosine phosphorylase / adenosine deaminase: Clocel_1851; purine/pyrimidine-nucleoside phosphorylase: Clocel_3895.
Step 6: Hypoxanthine => Xanthine. Reaction R01768 or R01769. No gene is listed for this step.
Step 7: Xanthine => Urate. Reaction R02103 or R02107. No gene is listed for this step.

Guanine ribonucleotide degradation, GMP => Urate (module M00959, partly present):
Step 1: GMP => Guanosine. GMP + H2O <=> Guanosine + Orthophosphate (R01227, EC 3.1.3.5). Catalysed by 5'-nucleotidase: Clocel_1636; 5'/3'-nucleotidase: Clocel_3445; 2',3'-cyclic-nucleotide 2'-phosphodiesterase / 3'-nucleotidase / 5'-nucleotidase: Clocel_2460.
Step 2: Guanosine <=> Guanine. Guanosine + Orthophosphate <=> Guanine + alpha-D-Ribose 1-phosphate (R02147, EC 2.4.2.1). Catalysed by purine-nucleoside phosphorylase: Clocel_2041; purine-nucleoside phosphorylase: Clocel_0908; purine-nucleoside/S-methyl-5'-thioadenosine phosphorylase / adenosine deaminase: Clocel_1851; purine/pyrimidine-nucleoside phosphorylase: Clocel_3895.
Step 3: Guanine => Xanthine. Guanine + H2O <=> Xanthine + Ammonia (R01676, EC 3.5.4.3). Catalysed by guanine deaminase: Clocel_0475.
Step 4: Xanthine => Urate. Reaction R02103 or R02107. No gene is listed for this step.

Further reactions:
D-Ribose 5-phosphate => 5-Phospho-alpha-D-ribose 1-diphosphate. ATP + D-Ribose 5-phosphate <=> AMP + 5-Phospho-alpha-D-ribose 1-diphosphate (R01049, EC 2.7.6.1). Catalysed by ribose-phosphate pyrophosphokinase: Clocel_3807, Clocel_3484, Clocel_1534.
1-(5'-Phosphoribosyl)-5-amino-4-imidazolecarboxamide <=> 5-Amino-4-imidazolecarboxyamide. 1-(5'-Phosphoribosyl)-5-amino-4-imidazolecarboxamide + Diphosphate <=> 5-Amino-4-imidazolecarboxyamide + 5-Phospho-alpha-D-ribose 1-diphosphate (R04378, EC 2.4.2.7). Catalysed by adenine phosphoribosyltransferase: Clocel_2072.
Hypoxanthine => IMP. IMP + Diphosphate <=> Hypoxanthine + 5-Phospho-alpha-D-ribose 1-diphosphate (R01132, EC 2.4.2.8). Catalysed by hypoxanthine phosphoribosyltransferase: Clocel_2100, Clocel_3786.
Adenine <=> Deoxyadenosine. Deoxyadenosine + Orthophosphate <=> Adenine + 2-Deoxy-D-ribose 1-phosphate (R02557, EC 2.4.2.1). Catalysed by purine-nucleoside phosphorylase: Clocel_2041; purine-nucleoside phosphorylase: Clocel_0908.
dAMP <=> dADP. ATP + dAMP <=> ADP + dADP (R01547, EC 2.7.4.3). Catalysed by adenylate kinase: Clocel_3712.
dAMP <=> Deoxyadenosine. dAMP + H2O <=> Deoxyadenosine + Orthophosphate (R02088, EC 3.1.3.5). Catalysed by 5'-nucleotidase: Clocel_1636; 5'/3'-nucleotidase: Clocel_3445; 2',3'-cyclic-nucleotide 2'-phosphodiesterase / 3'-nucleotidase / 5'-nucleotidase: Clocel_2460.
Deoxyadenosine => Deoxyinosine. Deoxyadenosine + H2O <=> Deoxyinosine + Ammonia (R02556, EC 3.5.4.4). Catalysed by adenosine deaminase: Clocel_4333.
Deoxyinosine <=> Hypoxanthine. Deoxyinosine + Orthophosphate <=> Hypoxanthine + 2-Deoxy-D-ribose 1-phosphate (R02748, EC 2.4.2.1). Catalysed by purine-nucleoside phosphorylase: Clocel_2041; purine-nucleoside phosphorylase: Clocel_0908.
AMP <=> Adenine. AMP + Diphosphate <=> Adenine + 5-Phospho-alpha-D-ribose 1-diphosphate (R00190, EC 2.4.2.7). Catalysed by adenine phosphoribosyltransferase: Clocel_2072.
Adenosine <=> Adenine. Adenosine + Orthophosphate <=> Adenine + alpha-D-Ribose 1-phosphate (R01561, EC 2.4.2.1). Catalysed by purine-nucleoside phosphorylase: Clocel_2041; purine-nucleoside phosphorylase: Clocel_0908; purine-nucleoside/S-methyl-5'-thioadenosine phosphorylase / adenosine deaminase: Clocel_1851; purine/pyrimidine-nucleoside phosphorylase: Clocel_3895.
Xanthine => Xanthosine 5'-phosphate. Xanthosine 5'-phosphate + Diphosphate <=> Xanthine + 5-Phospho-alpha-D-ribose 1-diphosphate (R02142, EC 2.4.2.22, 2.4.2.8). Catalysed by hypoxanthine phosphoribosyltransferase: Clocel_2100, Clocel_3786; xanthine phosphoribosyltransferase: Clocel_1388.
Xanthosine 5'-phosphate => Xanthosine. Xanthosine 5'-phosphate + H2O <=> Xanthosine + Orthophosphate (R02719, EC 3.1.3.5). Catalysed by 5'-nucleotidase: Clocel_1636; 5'/3'-nucleotidase: Clocel_3445; 2',3'-cyclic-nucleotide 2'-phosphodiesterase / 3'-nucleotidase / 5'-nucleotidase: Clocel_2460.
Xanthosine <=> Xanthine. Xanthosine + Orthophosphate <=> Xanthine + alpha-D-Ribose 1-phosphate (R02297, EC 2.4.2.1). Catalysed by purine-nucleoside phosphorylase: Clocel_2041; purine-nucleoside phosphorylase: Clocel_0908; purine/pyrimidine-nucleoside phosphorylase: Clocel_3895.
ATP => ADP. ATP + H2O <=> ADP + Orthophosphate (R00086, EC 3.6.1.15). Catalysed by nucleoside-triphosphatase: Clocel_2170.
ATP => 3',5'-Cyclic AMP. ATP <=> 3',5'-Cyclic AMP + Diphosphate (R00089, EC 4.6.1.1). Catalysed by adenylate cyclase, class 2: Clocel_3185.
3',5'-Cyclic AMP => AMP. 3',5'-Cyclic AMP + H2O <=> AMP (R00191, EC 3.1.4.53). Catalysed by 3',5'-cyclic-AMP phosphodiesterase: Clocel_3655, Clocel_0853.
ATP => dATP. ATP + Formate <=> dATP + CO2 + H2O (R11634, EC 1.1.98.6). Catalysed by ribonucleoside-triphosphate reductase (formate): Clocel_0343.
Guanine => GMP. GMP + Diphosphate <=> Guanine + 5-Phospho-alpha-D-ribose 1-diphosphate (R01229, EC 2.4.2.22, 2.4.2.8). Catalysed by hypoxanthine phosphoribosyltransferase: Clocel_2100, Clocel_3786; xanthine phosphoribosyltransferase: Clocel_1388.
dGTP => dGMP. dGTP + H2O <=> dGMP + Diphosphate (R01855, EC 3.6.1.-). Catalysed by XTP/dITP diphosphohydrolase: Clocel_1379.
dGMP <=> Deoxyguanosine. dGMP + H2O <=> Deoxyguanosine + Orthophosphate (R01968, EC 3.1.3.5). Catalysed by 5'-nucleotidase: Clocel_1636; 5'/3'-nucleotidase: Clocel_3445; 2',3'-cyclic-nucleotide 2'-phosphodiesterase / 3'-nucleotidase / 5'-nucleotidase: Clocel_2460.
dGMP <=> dGDP. ATP + dGMP <=> ADP + dGDP (R02090, EC 2.7.4.8). Catalysed by guanylate kinase: Clocel_1869.
N6-Succino-2-amino-2'-deoxyadenylate => dZMP. N6-Succino-2-amino-2'-deoxyadenylate <=> dZMP + Fumarate (R12851, EC 4.3.2.2). Catalysed by adenylosuccinate lyase: Clocel_2056.
dZMP => dZDP. dZMP + ATP <=> dZDP + ADP (R12852, EC 2.7.4.8). Catalysed by guanylate kinase: Clocel_1869.
dZDP => dZTP. dZDP + ATP <=> dZTP + ADP (R12853, EC 2.7.4.6). Catalysed by nucleoside-diphosphate kinase: Clocel_1619.
Deoxyguanosine <=> Guanine. Deoxyguanosine + Orthophosphate <=> Guanine + 2-Deoxy-D-ribose 1-phosphate (R01969, EC 2.4.2.1). Catalysed by purine-nucleoside phosphorylase: Clocel_2041; purine-nucleoside phosphorylase: Clocel_0908.
dGTP => Deoxyguanosine. dGTP + H2O <=> Deoxyguanosine + Triphosphate (R01856, EC 3.1.5.1). Catalysed by dGTPase: Clocel_3591.
GTP => Guanosine 3'-diphosphate 5'-triphosphate. ATP + GTP <=> AMP + Guanosine 3'-diphosphate 5'-triphosphate (R00429, EC 2.7.6.5). Catalysed by GTP diphosphokinase / guanosine-3',5'-bis(diphosphate) 3'-diphosphatase: Clocel_2071; GTP pyrophosphokinase: Clocel_3426, Clocel_4098.
Guanosine 3'-diphosphate 5'-triphosphate <=> Guanosine 3',5'-bis(diphosphate). Guanosine 3'-diphosphate 5'-triphosphate + H2O <=> Guanosine 3',5'-bis(diphosphate) + Orthophosphate (R03409, EC 3.6.1.11, 3.6.1.40). Catalysed by exopolyphosphatase / guanosine-5'-triphosphate,3'-diphosphate pyrophosphatase: Clocel_2861.
Guanosine 3',5'-bis(diphosphate) <=> GDP. Guanosine 3',5'-bis(diphosphate) + H2O <=> GDP + Diphosphate (R00336, EC 3.1.7.2). Catalysed by GTP diphosphokinase / guanosine-3',5'-bis(diphosphate) 3'-diphosphatase: Clocel_2071.
GTP => 3',5'-Cyclic GMP. GTP <=> 3',5'-Cyclic GMP + Diphosphate (R00434, EC 4.6.1.1). Catalysed by adenylate cyclase, class 2: Clocel_3185.
GTP => dGTP. GTP + Formate <=> dGTP + CO2 + H2O (R11633, EC 1.1.98.6). Catalysed by ribonucleoside-triphosphate reductase (formate): Clocel_0343.
IDP <=> ITP. ATP + IDP <=> ADP + ITP (R00722, EC 2.7.4.6). Catalysed by nucleoside-diphosphate kinase: Clocel_1619.
ITP => IMP. ITP + H2O <=> IMP + Diphosphate (R00720, EC 3.6.1.66). Catalysed by XTP/dITP diphosphohydrolase: Clocel_1379.
ADP-ribose => D-Ribose 5-phosphate. ADP-ribose + H2O <=> AMP + D-Ribose 5-phosphate (R01054, EC 3.6.1.13, 3.6.1.-). Catalysed by ADP-ribose diphosphatase: Clocel_2038, Clocel_3479.
alpha-D-Ribose 1-phosphate <=> D-Ribose 5-phosphate (R01057, EC 5.4.2.2, 5.4.2.7). Catalysed by phosphoglucomutase: Clocel_2120, Clocel_2806; phosphopentomutase: Clocel_4314.
XTP => Xanthosine 5'-phosphate. XTP + H2O <=> Xanthosine 5'-phosphate + Diphosphate (R02720, EC 3.6.1.66). Catalysed by XTP/dITP diphosphohydrolase: Clocel_1379.
dIDP <=> dITP. ATP + dIDP <=> ADP + dITP (R03530, EC 2.7.4.6). Catalysed by nucleoside-diphosphate kinase: Clocel_1619.
dITP => 2'-Deoxyinosine 5'-phosphate. dITP + H2O <=> 2'-Deoxyinosine 5'-phosphate + Diphosphate (R03531, EC 3.6.1.66). Catalysed by XTP/dITP diphosphohydrolase: Clocel_1379.
2',3'-Cyclic AMP => 3'-AMP. 2',3'-Cyclic AMP + H2O <=> 3'-AMP (R03537, EC 3.1.4.16). Catalysed by 2',3'-cyclic-nucleotide 2'-phosphodiesterase / 3'-nucleotidase / 5'-nucleotidase: Clocel_2460.
3'-AMP => Adenosine. 3'-AMP + H2O <=> Adenosine + Orthophosphate (R01562, EC 3.1.3.6). Catalysed by 5'/3'-nucleotidase: Clocel_3445; 2',3'-cyclic-nucleotide 2'-phosphodiesterase / 3'-nucleotidase / 5'-nucleotidase: Clocel_2460.
2',3'-Cyclic GMP => Guanosine 3'-phosphate. 2',3'-Cyclic GMP + H2O <=> Guanosine 3'-phosphate (R05135, EC 3.1.4.16). Catalysed by 2',3'-cyclic-nucleotide 2'-phosphodiesterase / 3'-nucleotidase / 5'-nucleotidase: Clocel_2460.
Guanosine 3'-phosphate => Guanosine. Guanosine 3'-phosphate + H2O <=> Guanosine + Orthophosphate (R02148, EC 3.1.3.6). Catalysed by 5'/3'-nucleotidase: Clocel_3445; 2',3'-cyclic-nucleotide 2'-phosphodiesterase / 3'-nucleotidase / 5'-nucleotidase: Clocel_2460.
Sulfate => Adenylyl sulfate. ATP + Sulfate <=> Diphosphate + Adenylyl sulfate (R00529, EC 2.7.7.4). Catalysed by sulfate adenylyltransferase subunit 1: Clocel_0528; sulfate adenylyltransferase subunit 2: Clocel_0527.

Modules complete in this genome:
De novo purine biosynthesis, PRPP + glutamine => IMP (M00048)
Adenine ribonucleotide biosynthesis, IMP => ADP,ATP (M00049)
Guanine ribonucleotide biosynthesis, IMP => GDP,GTP (M00050)
PRPP biosynthesis, ribose-5P => PRPP (M00005)
